Erythritol degradation in Boseongicola aestuarii

Class: Carbohydrate metabolism. Proteins placed by automatic annotation (unreviewed entries).

Member: L-erythrulose-1-phosphate isomerase (EC 5.3.1.33). Genes: tpiA (BOA8489_00473, A0A238IVG4)
  L-erythrulose 1-phosphate = D-erythrulose 4-phosphate [RHEA:49588]
